A KEGG organism pathway
Organism: Chlamydia psittaci 6BC (Prokaryotes > Bacteria > Chlamydiota > Chlamydia)
Genes are placed on KEGG's reference pathway by orthology. The organism may not use every step.
Only part of this genome's gene assignments is listed here.

[Reactions]
Cys-Gly => Glycine + L-Cysteine. Cys-Gly + H2O <=> L-Cysteine + Glycine (R00899, EC 3.4.11.1). Catalysed by leucyl aminopeptidase: CPSIT_0445.
R-S-Cysteinylglycine => S-Substituted L-cysteine + Glycine. R-S-Cysteinylglycine + H2O <=> S-Substituted L-cysteine + Glycine (R04951, EC 3.4.11.1). Catalysed by leucyl aminopeptidase: CPSIT_0445.
NADP+ => NADPH. 6-Phospho-D-gluconate + NADP+ <=> D-Ribulose 5-phosphate + CO2 + NADPH + H+ (R01528, EC 1.1.1.44). Catalysed by 6-phosphogluconate dehydrogenase: gnd (CPSIT_0471).
NADP+ => NADPH. beta-D-Glucose 6-phosphate + NADP+ <=> D-Glucono-1,5-lactone 6-phosphate + NADPH + H+ (R02736, EC 1.1.1.363, 1.1.1.49). Catalysed by glucose-6-phosphate 1-dehydrogenase: zwf (CPSIT_0584).

This pathway is Glutathione metabolism - Chlamydia psittaci 6BC.
KEGG pathway chp00480
Class: Metabolism > Metabolism of other amino acids
